Organism: Pollutimonas harenae. Proteins placed by automatic annotation (unreviewed entries).

Sub-pathway: lipid IV(A) from (3R)-3-hydroxytetradecanoyl-[acyl-carrier-protein] and UDP-N-acetyl-alpha-D-glucosamine
Step 1 of 6: acyl-[acyl-carrier-protein]--UDP-N-acetylglucosamine O-acyltransferase (EC 2.3.1.129). Genes: lpxA (H0A62_10660, A0A853H4G0)
  a (3R)-hydroxyacyl-[ACP] + UDP-N-acetyl-alpha-D-glucosamine = a UDP-3-O-[(3R)-3-hydroxyacyl]-N-acetyl-alpha-D-glucosamine + holo-[ACP] [RHEA:67812]
Step 2 of 6: UDP-3-O-acyl-N-acetylglucosamine deacetylase (EC 3.5.1.108). Genes: lpxC (H0A62_11685, A0A853GT04)
  a UDP-3-O-[(3R)-3-hydroxyacyl]-N-acetyl-alpha-D-glucosamine + H2O = a UDP-3-O-[(3R)-3-hydroxyacyl]-alpha-D-glucosamine + acetate [RHEA:67816]
Step 4 of 6: UDP-2,3-diacylglucosamine diphosphatase (EC 3.6.1.54). Genes: lpxH (H0A62_12610, A0A853GWC7)
  UDP-2-N,3-O-bis[(3R)-3-hydroxytetradecanoyl]-alpha-D-glucosamine + H2O = 2-N,3-O-bis[(3R)-3-hydroxytetradecanoyl]-alpha-D-glucosaminyl 1-phosphate + UMP + 2 H(+) [RHEA:25213]
Step 6 of 6: tetraacyldisaccharide 4'-kinase (EC 2.7.1.130). Genes: lpxK (H0A62_13895, A0A853H3U7)
  a lipid A disaccharide + ATP = a lipid IVA + ADP + H(+) [RHEA:67840]

Pathway: lipid IV(A) biosynthesis (glycolipid biosynthesis) in Pollutimonas harenae.
